One subsystem of Path2Models BMID000000141575, a genome-scale metabolic model of Drosophila mojavensis: 18 reactions and 20 genes.
The model assigns no subsystems; reactions are grouped by the KEGG pathway of their KEGG reaction, so a group may be only a fragment of its pathway. Arrows are two-way because the pipeline did not curate directions.

1. D-fructose-1,6-bisphosphate D-glyceraldehyde-3-phosphate-lyase (glycerone-phosphate-forming), EC 4.1.2.13
   D-fructofuranose 1,6-bisphosphate(4-) <-> D-glyceraldehyde 3-phosphate + glycerone phosphate  (intracellular)
   Genes: Ald1 or LOC6574202
   KEGG R01068, R01070

2. 2-deoxy-D-ribose-5-phosphate acetaldehyde-lyase (D-glyceraldehyde-3-phosphate-forming), EC 4.1.2.4
   D-glyceraldehyde 3-phosphate + acetaldehyde <-> 2-deoxy-D-ribofuranose 5-phosphate(2-)  (intracellular)
   Genes: LOC6579570 or LOC6579606
   KEGG R01066

3. R02750, EC 2.7.1.15
   H(+) + 2-deoxy-D-ribofuranose 5-phosphate(2-) + ADP <-> ATP + Deoxyribose  (intracellular)
   Genes: LOC6585938
   KEGG R02750

4. Sedoheptulose-7-phosphate:D-glyceraldehyde-3-phosphate glycolaldehyde transferase, EC 2.2.1.1
   sedoheptulose 7-phosphate(2-) + D-glyceraldehyde 3-phosphate <-> D-xylulose 5-phosphate(2-) + D-ribose 5-phosphate  (intracellular)
   Genes: LOC6574379
   KEGG R01641

5. ATP:D-ribose-5-phosphate diphosphotransferase, EC 2.7.6.1
   H(+) + AMP + 5-phosphoribosyl diphosphate <-> ATP + D-ribose 5-phosphate  (intracellular)
   Genes: Prps
   KEGG R01049

6. ATP:D-ribose 5-phosphotransferase, EC 2.7.1.15
   H(+) + ADP + D-ribose 5-phosphate <-> ATP + beta-D-ribose  (intracellular)
   Genes: LOC6585938
   KEGG R01051

7. D-ribose-5-phosphate aldose-ketose-isomerase, EC 5.3.1.20, 5.3.1.6
   D-ribulose 5-phosphate(2-) <-> D-ribose 5-phosphate  (intracellular)
   Genes: Rpi
   KEGG R01056

8. D-Ribose 1,5-phosphomutase, EC 5.4.2.2, 5.4.2.7
   alpha-D-ribose 1-phosphate(2-) <-> D-ribose 5-phosphate  (intracellular)
   Genes: Pgm1 or Pgm2a or LOC6580744
   KEGG R01057

9. D-Ribulose-5-phosphate 3-epimerase, EC 5.1.3.1
   D-xylulose 5-phosphate(2-) <-> D-ribulose 5-phosphate(2-)  (intracellular)
   Genes: Rpe
   KEGG R01529

10. 6-phospho-D-gluconate:NADP+ 2-oxidoreductase (decarboxylating), EC 1.1.1.-, 1.1.1.44
   CO(2) + D-ribulose 5-phosphate(2-) + NADPH <-> 6-phosphonatooxy-D-gluconate + NADP(+)  (intracellular)
   Genes: Pgd
   KEGG R01528

11. D-glucose-6-phosphate:NADP+ 1-oxidoreductase, EC 1.1.1.49
   H(+) + 6-O-phosphono-D-glucono-1,5-lactone + NADPH <-> NADP(+) + beta-D-glucose 6-phosphate(2-)  (intracellular)
   Genes: Zw or LOC6582888
   KEGG R00835, R02736

12. alpha-D-Glucose 6-phosphate ketol-isomerase, EC 5.1.3.15, 5.3.1.9
   alpha-D-glucose 6-phosphate(2-) <-> beta-D-glucose 6-phosphate(2-)  (intracellular)
   Genes: Pgi or LOC6578117
   KEGG R02739

13. D-Fructose 6-phosphate:D-glyceraldehyde-3-phosphate glycolaldehyde transferase, EC 2.2.1.1
   D-xylulose 5-phosphate(2-) + D-erythrose 4-phosphate(2-) <-> D-glyceraldehyde 3-phosphate + beta-D-fructofuranose 6-phosphate(2-)  (intracellular)
   Genes: LOC6574379
   KEGG R01067, R01830

14. sedoheptulose-7-phosphate:D-glyceraldehyde-3-phosphate glyceronetransferase, EC 2.2.1.2
   D-erythrose 4-phosphate(2-) + beta-D-fructofuranose 6-phosphate(2-) <-> sedoheptulose 7-phosphate(2-) + D-glyceraldehyde 3-phosphate  (intracellular)
   Genes: Taldo
   KEGG R01827, R08575

15. ATP:D-fructose-6-phosphate 1-phosphotransferase, EC 2.7.1.11
   H(+) + D-fructofuranose 1,6-bisphosphate(4-) + ADP <-> ATP + beta-D-fructofuranose 6-phosphate(2-)  (intracellular)
   Genes: Pfk or fbp
   KEGG R00756, R04779

16. D-Fructose-1,6-bisphosphate 1-phosphohydrolase, EC 3.1.3.11
   H2O + D-fructofuranose 1,6-bisphosphate(4-) <-> beta-D-fructofuranose 6-phosphate(2-) + phosphate  (intracellular)
   Genes: fbp or Pfk
   KEGG R00762, R04780

17. alpha-D-Glucose 6-phosphate ketol-isomerase, EC 5.3.1.9
   beta-D-fructofuranose 6-phosphate(2-) <-> alpha-D-glucose 6-phosphate(2-)  (intracellular)
   Genes: Pgi
   KEGG R02740

18. ADP:D-fructose-6-phosphate 1-phosphotransferase, EC 2.7.1.146
   H(+) + AMP + D-fructofuranose 1,6-bisphosphate(4-) <-> ADP + beta-D-fructofuranose 6-phosphate(2-)  (intracellular)
   Genes: fbp or Pfk
   KEGG R05805, R09084

Genes: Ald1, LOC6574202, Pfk, fbp, Pgi, LOC6578117, LOC6585938, LOC6579570, LOC6579606, Prps, LOC6574379, Rpi, Rpe, Pgd, Zw, LOC6582888, Taldo, Pgm1, Pgm2a, LOC6580744

Subsystem: Pentose phosphate pathway